DNA replication in Cohnella terricola

Class: Genetic information processing. Proteins placed by automatic annotation (unreviewed entries).

Member: ribonucleoside-diphosphate reductase (EC 1.17.4.1). Genes: nrdE (FPZ45_18695, A0A559JBV1), nrdF (FPZ45_18690, A0A559JBX9)
  a 2'-deoxyribonucleoside 5'-diphosphate + [thioredoxin]-disulfide + H2O = a ribonucleoside 5'-diphosphate + [thioredoxin]-dithiol [RHEA:23252]
